Pathway: cAMP signaling pathway - Ovis aries (sheep)
KEGG pathway oas04024
Organism: Ovis aries (sheep) (Eukaryotes > Animals > Mammals > Artiodactyla)
The steps and any description are KEGG's general ones. This genome's genes are matched to them by orthology.
Class: Environmental Information Processing > Signal transduction

cAMP is one of the most common and universal second messengers, and its formation is promoted by adenylyl cyclase (AC) activation after ligation of G protein-coupled receptors (GPCRs) by ligands including hormones, neurotransmitters, and other signaling molecules. cAMP regulates pivotal physiologic processes including metabolism, secretion, calcium homeostasis, muscle contraction, cell fate, and gene transcription. cAMP acts directly on three main targets: protein kinase A (PKA), the exchange protein activated by cAMP (Epac), and cyclic nucleotide-gated ion channels (CNGCs). PKA modulates, via phosphorylation, a number of cellular substrates, including transcription factors, ion channels, transporters, exchangers, intracellular Ca2+ -handling proteins, and the contractile machinery. Epac proteins function as guanine nucleotide exchange factors (GEFs) for both Rap1 and Rap2. Various effector proteins, including adaptor proteins implicated in modulation of the actin cytoskeleton, regulators of G proteins of the Rho family, and phospholipases, relay signaling downstream from Rap.

[Interactions and regulation (reference wiring, genes placed by orthology)]
- Key: -> activation, -| inhibition, => induced expression, =| repressed expression, --- binding, -+- dissociation, ..> indirect effect, -/- lost interaction, ... state change.
- Prostaglandin I2 -> ADRB1 group (ADRB1, ADRB2, DRD1, DRD5, ADORA2A, HTR4, HTR6, PTGER2, ADCYAP1R1, VIPR2, CRHR1, CRHR2, LHCGR, TSHR, MC2R, GLP1R, GPR119, FSHR, GIPR, NPR1)
- ADRB1 group -> GNAS/101102411 [GNAS]
- GNAS/101102411 [GNAS] -> ADCY1 group (ADCY1, ADCY2, ADCY3, ADCY4, ADCY5, ADCY6, ADCY7, ADCY8, ADCY9)
- ADCY1 group -> 3',5'-Cyclic AMP
- 3',5'-Cyclic AMP -> HCN2/HCN4; CNGA1 group (CNGA1, CNGA2, CNGA3, CNGA4, CNGB3); RAPGEF3/RAPGEF4; PRKACB/PRKACA; POPDC1/POPDC2/POPDC3
- RAPGEF3/RAPGEF4 -> RRAS/RRAS2; MAPK8/MAPK10/MAPK9; RAP1A/RAP1B/114113232 [RAP1B]
- RRAS/RRAS2 -> PLD2/PLD1; PLCE1
- PLCE1 -> Diacylglycerol; D-myo-Inositol 1,4,5-trisphosphate
- PLD2/PLD1 -> Phosphatidate
- RAP1A/RAP1B/114113232 [RAP1B] -> PLCE1; TIAM1; VAV1/VAV2/VAV3; ARAP3; AFDN; PIK3CB group (PIK3CB, PIK3CA, PIK3CD, PIK3R2, PIK3R1, PIK3R3); BRAF; RAF1
- VAV1/VAV2/VAV3 -> RAC1/RAC2/RAC3
- RAC1/RAC2/RAC3 -> PAK1
- TIAM1 -> RAC1/RAC2/RAC3
- ARAP3 -| RHOA/101106246 [RHOA]/114116812 [RHOA]
- BRAF -> MAP2K1/MAP2K2 (phosphorylation)
- MAP2K1/MAP2K2 -> MAPK1/MAPK3 (phosphorylation)
- MAPK1/MAPK3 -> CREB1 group (CREB1, CREB3L4, CREB3L2, CREB3L3, CREB3L1, CREB3, CREB5) (phosphorylation)
- CREB1 group => BDNF; FOS; JUN
- RAF1 -> MAP2K1/MAP2K2 (phosphorylation)
- PIK3CB group -> AKT1/AKT3/AKT2 (indirect effect)
- PRKACB/PRKACA -> SOX9; 101102013 [ORAI1]
- PRKACB/PRKACA -| BAD; RHOA/101106246 [RHOA]/114116812 [RHOA]; NFATC1; GLI3; RAF1 (phosphorylation)
- PRKACB/PRKACA -> PPP1R1B; the complex of EP300/CREBBP + CREB1 group; the complex of NFKB1/RELA + NFKBIA; PPARA; PLN; RYR2; GRIN1 group (GRIN1, GRIN2A, GRIN2B, GRIN2C, GRIN2D, GRIN3A, GRIN3B); GRIA1 group (GRIA1, GRIA2, GRIA3, GRIA4); CFTR; FXYD1; SLC9A1; ATP2B3 group (ATP2B3, ATP2B4, ATP2B1, ATP2B2, 114117324 [ATP2B]); CACNA1C group (CACNA1C, CACNA1D, CACNA1F, CACNA1S); PDE3A group (PDE3A, PDE3B, PDE4D, PDE4C, PDE4B, PDE10A, 101117505 [PDE4]); LIPE; TNNI3 (phosphorylation)
- PPP1R1B -| PPP1CC/PPP1CA/PPP1CB
- PPP1CC/PPP1CA/PPP1CB -| CREB1 group
- GLI3 => GLI1; PTCH1; HHIP
- NFATC1 => F2R
- PPARA => ACOX1/ACOX3
- SOX9 => AMH
- RHOA/101106246 [RHOA]/114116812 [RHOA] -> ROCK1/ROCK2
- ROCK1/ROCK2 -| PPP1R12A (phosphorylation)
- PPP1R12A -| MYL9 (dephosphorylation)
- FXYD1 --- ATP1A3 group (ATP1A3, ATP1A1, ATP1B2, ATP1B3, ATP1B4, ATP1B1, FXYD2, 101118148 [ATP1A], 101118398 [ATP1A], 114117245 [ATP1B], 114117869 [ATP1B])
- POPDC1/POPDC2/POPDC3 --- KCNK2
- Oleoylethanolamide -> ADRB1 group
- L-Adrenaline -> ADRB1 group; ADRB2 group (ADRB2, HTR1A, HTR1B, HTR1E, HTR1F, HTR1D, CHRM1, CHRM2, DRD2, GABBR2, GABBR1, ADORA1, EDNRA, NPY1R, SSTR1, SSTR2, SSTR5, HCAR1, HCAR2, FFAR2, SUCNR1, PTGER3, OXTR, GHSR)
- ADRB2 group -> GNAI2/GNAI3/GNAI1
- GNAI2/GNAI3/GNAI1 -| ADCY1 group
- VIP -> ADRB1 group
- GCG -> ADRB1 group
- GPHA2/GPHB5 -> ADRB1 group
- L-Noradrenaline -> ADRB1 group; ADRB2 group
- CGA/TSHB -> ADRB1 group
- GIP -> ADRB1 group
- NPPA -> ADRB1 group
- CRH -> ADRB1 group
- CGA/FSHB -> ADRB1 group
- ADCYAP1 -> ADRB1 group
- POMC -> ADRB1 group
- CGA/LHB -> ADRB1 group
- Serotonin -> ADRB1 group; ADRB2 group
- HCO3- -> ADCY10/101108001 [ADCY10]
- ADCY10/101108001 [ADCY10] -> 3',5'-Cyclic AMP
- Calcium cation -> ADCY10/101108001 [ADCY10]
- Dopamine -> ADRB1 group; ADRB2 group
- 3-Hydroxyoctanoate -> ADRB2 group
- 4-Aminobutanoate -> ADRB2 group
- EDN1/EDN2/EDN3 -> ADRB2 group
- (S)-Lactate -> ADRB2 group
- SST -> ADRB2 group
- Adenosine -> ADRB1 group; ADRB2 group
- Acetylcholine -> ADRB2 group
- (R)-3-Hydroxybutanoate -> ADRB2 group
- Succinate -> ADRB2 group
- Prostaglandin E2 -> ADRB1 group; ADRB2 group
- NPY -> ADRB2 group
- GHRL -> ADRB2 group
- OXT -> ADRB2 group
- Calcium cation -> CALML4 group (CALML4, CALM1, CALM3, CALML6, CALM2, 101105840 [CALM], 105614854 [CALM], 121820456 [CALM])
- CALML4 group -> ADCY1 group
- CAMK2G group (CAMK2G, CAMK2D, CAMK2B, CAMK2A, CAMK4) -| ADCY1 group
- CAMK2G group -| PDE3A group (phosphorylation)
- NFKB1/RELA => AMH

[Genes]
- CALML4 (100037684): calmodulin-like protein 4 isoform X1 [K02183]
- RAC1 (100101233): ras-related C3 botulinum toxin substrate 1 [K04392]
- VIP (100145884): vasoactive intestinal peptide precursor [K05264]
- LIPE (100169699): hormone-sensitive lipase [K07188; EC 3.1.1.79]
- ADRB2 (100170320): beta-2 adrenergic receptor [K04142]
- CNGA3 (100233164): cyclic nucleotide-gated cation channel alpha-3 isoform X2 [K04950]
- CNGB3 (100233165): cyclic nucleotide-gated cation channel beta-3 [K04953]
- NPPA (100294648): natriuretic peptides A precursor [K12334]
- AKT1 (100294652): RAC-alpha serine/threonine-protein kinase [K04456; EC 2.7.11.1]
- RHOA (100302078): transforming protein RhoA [K04513]
- GNAI2 (100302341): guanine nucleotide-binding protein G(i) subunit alpha-2 [K04630]
- VIPR2 (100500781): vasoactive intestinal polypeptide receptor 2 isoform X1 [K04590]
- DRD1 (100568292): D(1A) dopamine receptor [K04144]
- ATP2B3 (101101873): plasma membrane calcium-transporting ATPase 3 isoform X2 [K05850; EC 7.2.2.10]
- 101102013: calcium release-activated calcium channel protein 1 [K16056]
- HCAR2 (101102014): hydroxycarboxylic acid receptor 2 [K08402]
- PLN (101102067): cardiac phospholamban [K05852]
- ADCY2 (101102089): adenylate cyclase type 2 [K08042; EC 4.6.1.1]
- RELA (101102191): transcription factor p65 [K04735]
- CRHR2 (101102228): corticotropin-releasing factor receptor 2 isoform X1 [K04579]
- 101102411: neuroendocrine secretory protein 55 [K04632]
- ROCK1 (101102442): rho-associated protein kinase 1 isoform X1 [K04514; EC 2.7.11.39]
- CHRM2 (101102897): muscarinic acetylcholine receptor M2 [K04130]
- GRIN2C (101102915): glutamate receptor ionotropic, NMDA 2C isoform X2 [K05211]
- PPP1R1B (101103077): protein phosphatase 1 regulatory subunit 1B isoform X1 [K15494]
- RAF1 (101103190): RAF proto-oncogene serine/threonine-protein kinase [K04366; EC 2.7.11.1]
- TIAM1 (101103280): rho guanine nucleotide exchange factor TIAM1 isoform X1 [K05731]
- ATP1B2 (101103490): sodium/potassium-transporting ATPase subunit beta-2 [K01540]
- GABBR2 (101103544): gamma-aminobutyric acid type B receptor subunit 2 isoform X1 [K04615]
- GNAI3 (101103693): guanine nucleotide-binding protein G(i) subunit alpha-3 [K04630]
- ATP1A3 (101103751): sodium/potassium-transporting ATPase subunit alpha-3 isoform X2 [K01539; EC 7.2.2.13]
- ROCK2 (101103800): rho-associated protein kinase 2 [K17388; EC 2.7.11.39]
- EDN2 (101103933): endothelin-2 [K16367]
- TSHB (101104284): thyrotropin subunit beta [K05251]
- ATP2B4 (101104306): plasma membrane calcium-transporting ATPase 4 isoform X1 [K05850; EC 7.2.2.10]
- ATP2A2 (101104344): sarcoplasmic/endoplasmic reticulum calcium ATPase 2 isoform X2 [K05853; EC 7.2.2.10]
- CACNA1F (101104552): voltage-dependent L-type calcium channel subunit alpha-1F isoform X1 [K04853]
- HTR6 (101104894): 5-hydroxytryptamine receptor 6 [K04162]
- PTGER3 (101105547): prostaglandin E2 receptor EP3 subtype isoform X2 [K04260]
- PLCE1 (101105703): 1-phosphatidylinositol 4,5-bisphosphate phosphodiesterase epsilon-1 isoform X1 [K05860; EC 3.1.4.11]
- ADCY6 (101105735): adenylate cyclase type 6 isoform X2 [K08046; EC 4.6.1.1]
- F2R (101105757): proteinase-activated receptor 1 isoform X1 [K03914]
- ARAP3 (101105821): arf-GAP with Rho-GAP domain, ANK repeat and PH domain-containing protein 3 isoform X1 [K12490]
- 101105840: calmodulin [K02183]
- HTR1A (101105852): 5-hydroxytryptamine receptor 1A [K04153]
- GRIN2D (101105943): glutamate receptor ionotropic, NMDA 2D isoform X2 [K05212]
- 101106246: transforming protein RhoA [K04513]
- PPP1CC (101106284): serine/threonine-protein phosphatase PP1-gamma catalytic subunit [K06269; EC 3.1.3.16]
- RAP1B (101106317): ras-related protein Rap-1b [K07836]
- CACNA1D (101106371): voltage-dependent L-type calcium channel subunit alpha-1D isoform X9 [K04851]
- 101106534: ATP-binding cassette sub-family C member 4 isoform X1 [K05673]
- 101106781: ATP-binding cassette sub-family C member 4-like [K05673]
- POPDC2 (101106898): popeye domain-containing protein 2 isoform X2 [K26206]
- GRIN2A (101106989): glutamate receptor ionotropic, NMDA 2A [K05209]
- VAV1 (101107354): proto-oncogene vav [K05730]
- BRAF (101107438): serine/threonine-protein kinase B-raf isoform X3 [K04365; EC 2.7.11.1]
- CREB3L4 (101107485): cyclic AMP-responsive element-binding protein 3-like protein 4 isoform X2 [K09048]
- GPHB5 (101107526): glycoprotein hormone beta-5 [K25484]
- RRAS (101107545): ras-related protein R-Ras [K07829]
- ATP1B3 (101107568): sodium/potassium-transporting ATPase subunit beta-3 isoform X2 [K01540]
- RAC2 (101107592): ras-related C3 botulinum toxin substrate 2 isoform X2 [K07860]
- SOX9 (101107975): transcription factor SOX-9 [K18435]
- 101108001: adenylate cyclase type 10-like isoform X4 [K11265; EC 4.6.1.1]
- NFATC1 (101108097): nuclear factor of activated T-cells, cytoplasmic 1 isoform X6 [K04446]
- ADCY3 (101108203): adenylate cyclase type 3 isoform X1 [K08043; EC 4.6.1.1]
- NFKB1 (101108228): nuclear factor NF-kappa-B p105 subunit isoform X2 [K02580]
- CAMK4 (101108308): calcium/calmodulin-dependent protein kinase type IV isoform X2 [K05869; EC 2.7.11.17]
- HCN2 (101108487): potassium/sodium hyperpolarization-activated cyclic nucleotide-gated channel 2 [K04955]
- CREB3L2 (101108743): cyclic AMP-responsive element-binding protein 3-like protein 2 [K09048]
- CACNA1S (101108767): voltage-dependent L-type calcium channel subunit alpha-1S isoform X1 [K04857]
- PRKACB (101108785): cAMP-dependent protein kinase catalytic subunit beta isoform X1 [K04345; EC 2.7.11.11]
- CAMK2G (101108884): calcium/calmodulin-dependent protein kinase type II subunit gamma isoform X10 [K04515; EC 2.7.11.17]
- PDE4D (101108953): cAMP-specific 3',5'-cyclic phosphodiesterase 4D isoform X1 [K13293; EC 3.1.4.53]
- 101109370: ATP-binding cassette sub-family C member 4-like [K05673]
- PIK3CB (101109759): phosphatidylinositol 4,5-bisphosphate 3-kinase catalytic subunit beta isoform [K00922; EC 2.7.1.153]
- RAPGEF3 (101109786): rap guanine nucleotide exchange factor 3 isoform X1 [K08014]
- ADORA1 (101109816): adenosine receptor A1 isoform X2 [K04265]
- 101109890: ATP-binding cassette sub-family C member 4-like isoform X1 [K05673]
- GABBR1 (101110007): gamma-aminobutyric acid type B receptor subunit 1 isoform X1 [K04615]
- PIK3CA (101110015): phosphatidylinositol 4,5-bisphosphate 3-kinase catalytic subunit alpha isoform [K00922; EC 2.7.1.153]
- EP300 (101110136): histone acetyltransferase p300 isoform X1 [K04498; EC 2.3.1.48]
- VAV2 (101110137): guanine nucleotide exchange factor VAV2 isoform X1 [K05730]
- PLD2 (101110687): phospholipase D2 isoform X2 [K01115; EC 3.1.4.4]
- ATP2A3 (101111207): sarcoplasmic/endoplasmic reticulum calcium ATPase 3 isoform X2 [K05853; EC 7.2.2.10]
- ADCY10 (101111248): adenylate cyclase type 10 [K11265; EC 4.6.1.1]
- ATP2B1 (101111268): plasma membrane calcium-transporting ATPase 1 isoform X2 [K05850; EC 7.2.2.10]
- PDE4C (101111282): cAMP-specific 3',5'-cyclic phosphodiesterase 4C isoform X1 [K13293; EC 3.1.4.53]
- HTR1B (101111375): 5-hydroxytryptamine receptor 1B [K04153]
- HHIP (101111396): hedgehog-interacting protein [K06231]
- PIK3R2 (101111546): phosphatidylinositol 3-kinase regulatory subunit beta isoform X2 [K02649]
- KCNK2 (101111729): potassium channel subfamily K member 2 isoform X1 [K04913]
- PAK1 (101111756): serine/threonine-protein kinase PAK 1 [K04409; EC 2.7.11.1]
- PDE4B (101111757): cAMP-specific 3',5'-cyclic phosphodiesterase 4B isoform X4 [K13293; EC 3.1.4.53]
- ATP2A1 (101111766): sarcoplasmic/endoplasmic reticulum calcium ATPase 1 isoform X3 [K05853; EC 7.2.2.10]
- PTCH1 (101112193): protein patched homolog 1 isoform X1 [K06225]
- RAPGEF4 (101112196): rap guanine nucleotide exchange factor 4 isoform X8 [K04351]
- GRIN3B (101112396): glutamate receptor ionotropic, NMDA 3B [K05214]
- RAC3 (101112406): ras-related C3 botulinum toxin substrate 3 isoform X2 [K07861]
- ADCY7 (101112667): adenylate cyclase type 7 isoform X7 [K08047; EC 4.6.1.1]
- ADORA2A (101112926): adenosine receptor A2a [K04266]
- CREB5 (101112976): cyclic AMP-responsive element-binding protein 5 isoform X2 [K09047]
- ATP1B4 (101113044): protein ATP1B4 isoform X3 [K01540]
- LHCGR (101113228): lutropin-choriogonadotropic hormone receptor [K04248]
- GIP (101113509): gastric inhibitory polypeptide [K05258]
- DRD2 (101113525): D(2) dopamine receptor [K04145]
- CREB3L3 (101113586): cyclic AMP-responsive element-binding protein 3-like protein 3 isoform X1 [K09048]
- CNGA2 (101113826): cyclic nucleotide-gated olfactory channel [K04949]
- MAP2K2 (101113846): dual specificity mitogen-activated protein kinase kinase 2 isoform X1 [K04369; EC 2.7.12.2]
- CAMK2D (101113850): calcium/calmodulin-dependent protein kinase type II subunit delta isoform X4 [K04515; EC 2.7.11.17]
- CREB3L1 (101113882): cyclic AMP-responsive element-binding protein 3-like protein 1 [K09048]
- PDE10A (101114027): cAMP and cAMP-inhibited cGMP 3',5'-cyclic phosphodiesterase 10A isoform X3 [K18438; EC 3.1.4.17, 3.1.4.35]
- CREB3 (101114243): cyclic AMP-responsive element-binding protein 3 [K09048]
- GIPR (101114380): gastric inhibitory polypeptide receptor isoform X2 [K04580]
- EDN3 (101114458): endothelin-3 precursor [K05227]
- PLD1 (101114661): phospholipase D1 isoform X1 [K01115; EC 3.1.4.4]
- DRD5 (101114778): D(1B) dopamine receptor [K05840]
- HTR1E (101114783): 5-hydroxytryptamine receptor 1E [K04153]
- RAP1A (101115080): ras-related protein Rap-1A [K04353]
- CALM1 (101115216): calmodulin-1 isoform X2 [K02183]
- FXYD1 (101115476): phospholemman isoform X2 [K13360]
- MAPK1 (101115485): mitogen-activated protein kinase 1 isoform X2 [K04371; EC 2.7.11.24]
- GNAS (101115640): guanine nucleotide-binding protein G(s) subunit alpha isoforms short isoform X5 [K04632]
- AFDN (101115800): afadin isoform X17 [K05702]
- PDE3A (101115870): cGMP-inhibited 3',5'-cyclic phosphodiesterase 3A [K19021; EC 3.1.4.17]
- MAPK8 (101116201): mitogen-activated protein kinase 8 isoform X1 [K04440; EC 2.7.11.24]
- CALM3 (101116338): calmodulin-3 [K02183]
- GNAI1 (101116393): guanine nucleotide-binding protein G(i) subunit alpha-1 [K04630]
- CACNA1C (101116562): voltage-dependent L-type calcium channel subunit alpha-1C isoform X6 [K04850]
- CHRM1 (101117029): muscarinic acetylcholine receptor M1 [K04129]
- BDNF (101117275): brain-derived neurotrophic factor [K04355]
- ADCY1 (101117327): adenylate cyclase type 1 isoform X1 [K08041; EC 4.6.1.1]
- HCN4 (101117337): potassium/sodium hyperpolarization-activated cyclic nucleotide-gated channel 4 [K04957]
- PIK3CD (101117348): phosphatidylinositol 4,5-bisphosphate 3-kinase catalytic subunit delta isoform isoform X3 [K00922; EC 2.7.1.153]
- 101117505: cAMP-specific 3',5'-cyclic phosphodiesterase 4A isoform X3 [K13293; EC 3.1.4.53]
- HTR4 (101117928): 5-hydroxytryptamine receptor 4 isoform X1 [K04160]
- 101118148: sodium/potassium-transporting ATPase subunit alpha-2 isoform X2 [K01539; EC 7.2.2.13]
- GRIN2B (101118179): glutamate receptor ionotropic, NMDA 2B [K05210]
- 101118398: sodium/potassium-transporting ATPase subunit alpha-4 [K01539; EC 7.2.2.13]
- AKT3 (101118462): RAC-gamma serine/threonine-protein kinase isoform X2 [K04456; EC 2.7.11.1]
- RYR2 (101118500): ryanodine receptor 2 isoform X1 [K04962]
- RRAS2 (101118556): ras-related protein R-Ras2 isoform X1 [K07830]
- ACOX1 (101118626): peroxisomal acyl-coenzyme A oxidase 1 isoform X4 [K00232; EC 1.3.3.6]
- CNGA4 (101118637): cyclic nucleotide-gated cation channel alpha-4 [K04951]
- CAMK2B (101118870): calcium/calmodulin-dependent protein kinase type II subunit beta isoform X1 [K04515; EC 2.7.11.17]
- ADCY4 (101119139): adenylate cyclase type 4 isoform X1 [K08044; EC 4.6.1.1]
- AKT2 (101119242): RAC-beta serine/threonine-protein kinase [K04456; EC 2.7.11.1]
- PPP1CA (101119264): serine/threonine-protein phosphatase PP1-alpha catalytic subunit [K06269; EC 3.1.3.16]
- GPHA2 (101119430): glycoprotein hormone alpha-2 [K25483]
- GLI3 (101119637): transcriptional activator GLI3 [K06230]
- ACOX3 (101119642): LOW QUALITY PROTEIN: peroxisomal acyl-coenzyme A oxidase 3 [K00232; EC 1.3.3.6]
- HCAR1 (101119758): hydroxycarboxylic acid receptor 1 [K08401]
- FFAR2 (101119926): free fatty acid receptor 2 [K04328]
- GRIN3A (101120547): glutamate receptor ionotropic, NMDA 3A isoform X1 [K05213]
- GLI1 (101120651): zinc finger protein GLI1 isoform X1 [K16797]
- MAPK10 (101120665): mitogen-activated protein kinase 10 isoform X2 [K04440; EC 2.7.11.24]
- VAV3 (101120709): guanine nucleotide exchange factor VAV3 isoform X5 [K05730]
- MAPK9 (101120826): mitogen-activated protein kinase 9 isoform X1 [K04440; EC 2.7.11.24]
- ATP2B2 (101121046): plasma membrane calcium-transporting ATPase 2 isoform X1 [K05850; EC 7.2.2.10]
- PDE3B (101121291): cGMP-inhibited 3',5'-cyclic phosphodiesterase 3B isoform X1 [K13296; EC 3.1.4.17]
- POPDC3 (101121428): popeye domain-containing protein 3 [K26207]
- PIK3R1 (101121455): phosphatidylinositol 3-kinase regulatory subunit alpha isoform X3 [K02649]
- CRH (101121525): corticoliberin [K05256]
- MYL9 (101121534): myosin regulatory light polypeptide 9 [K12755]
- HTR1F (101121647): 5-hydroxytryptamine receptor 1F [K04153]
- POPDC1 (101121685): blood vessel epicardial substance isoform X2 [K21108]
- AMH (101121773): muellerian-inhibiting factor precursor [K04665]
- ADCY8 (101121944): adenylate cyclase type 8 isoform X1 [K08048; EC 4.6.1.1]
- TNNI3 (101121961): troponin I, cardiac muscle [K12044]
- HTR1D (101122172): 5-hydroxytryptamine receptor 1D [K04153]
- ADCY9 (101122401): adenylate cyclase type 9 [K08049; EC 4.6.1.1]
- GPR119 (101122415): glucose-dependent insulinotropic receptor [K08424]
- SUCNR1 (101122570): succinate receptor 1 [K10042]
- MAPK3 (101123008): mitogen-activated protein kinase 3 [K04371; EC 2.7.11.24]
- PPP1CB (101123197): serine/threonine-protein phosphatase PP1-beta catalytic subunit [K06269; EC 3.1.3.16]
- PIK3R3 (101123247): phosphatidylinositol 3-kinase regulatory subunit gamma isoform X1 [K02649]
- NPR1 (101123436): atrial natriuretic peptide receptor 1 [K12323; EC 4.6.1.2]
- CNGA1 (101123557): cGMP-gated cation channel alpha-1 [K04948]
- CALML6 (101123572): LOW QUALITY PROTEIN: calmodulin-like protein 6 [K02183]
- CREBBP (101123600): CREB-binding protein [K04498; EC 2.3.1.48]
- MAP2K1 (101123635): dual specificity mitogen-activated protein kinase kinase 1 isoform X2 [K04368; EC 2.7.12.2]
- ADCY5 (105602258): adenylate cyclase type 5 [K08045; EC 4.6.1.1]
- 105605916: ATP-binding cassette sub-family C member 4-like isoform X2 [K05673]
- 105614203: ATP-binding cassette sub-family C member 4-like isoform X1 [K05673]
- 105614854: calmodulin-alpha [K02183]
- 106991387: ATP-binding cassette sub-family C member 4-like isoform X3 [K05673]
- 114113232: ras-related protein Rap-1b [K07836]
- 114116812: transforming protein RhoA-like [K04513]
- 114117245: sodium/potassium-transporting ATPase subunit beta-3-like [K01540]
- 114117324: plasma membrane calcium-transporting ATPase 4-like isoform X1 [K05850; EC 7.2.2.10]
- 114117869: LOW QUALITY PROTEIN: sodium/potassium-transporting ATPase subunit beta-3 [K01540]
- FXYD2 (114118392): sodium/potassium-transporting ATPase subunit gamma isoform X1 [K01538]
- 121820456: calmodulin-1-like [K02183]
- GHRL (442996): appetite-regulating hormone precursor [K05254]
- SST (443006): somatostatin precursor [K05237]
- PTGER2 (443013): prostaglandin E2 receptor EP2 subtype [K04259]
- CRHR1 (443025): corticotropin-releasing factor receptor 1 precursor [K04578]
- PRKACA (443094): cAMP-dependent protein kinase catalytic subunit alpha [K04345; EC 2.7.11.11]
- CREB1 (443118): cyclic AMP-responsive element-binding protein 1 isoform X1 [K05870]
- SSTR2 (443137): somatostatin receptor type 2 [K04218]
- OXTR (443138): oxytocin receptor [K04229]
- GCG (443179): pro-glucagon isoform X1 [K05259]
- SSTR1 (443202): somatostatin receptor type 1 [K04217]
- SSTR5 (443210): somatostatin receptor type 5 [K04221]
- POMC (443212): pro-opiomelanocortin precursor [K05228]
- FOS (443218): protein c-Fos [K04379]
- JUN (443219): transcription factor Jun [K04448]
- CALM2 (443230): calmodulin [K02183]
- ADCYAP1R1 (443231): pituitary adenylate cyclase-activating polypeptide type I receptor isoform X1 [K04587]
- GHSR (443238): growth hormone secretagogue receptor type 1 [K04284]
- GRIA1 (443271): glutamate receptor 1 isoform X3 [K05197]
- GRIA2 (443272): glutamate receptor 2 isoform X1 [K05198]
- GRIA3 (443273): glutamate receptor 3 isoform X2 [K05199]
- GRIA4 (443274): glutamate receptor 4 isoform X4 [K05200]
- GRIN1 (443281): glutamate receptor ionotropic, NMDA 1 isoform X9 [K05208]
- FSHR (443299): follicle-stimulating hormone receptor precursor [K04247]
- ADCYAP1 (443337): pituitary adenylate cyclase-activating polypeptide precursor [K05262]
- CFTR (443347): cystic fibrosis transmembrane conductance regulator [K05031; EC 5.6.1.6]
- NPY1R (443361): neuropeptide Y receptor type 1 isoform X1 [K04204]
- ATP1A1 (443381): sodium/potassium-transporting ATPase subunit alpha-1 [K01539; EC 7.2.2.13]
- ATP1B1 (443384): sodium/potassium-transporting ATPase subunit beta-1 [K01540]
- FSHB (443387): follitropin subunit beta precursor [K05250]
- OXT (443390): oxytocin-neurophysin 1 precursor [K05243]
- LHB (443395): lutropin subunit beta precursor [K08521]
- TSHR (443428): thyrotropin receptor precursor [K04249]
- CAMK2A (443453): calcium/calmodulin-dependent protein kinase type II subunit alpha isoform X1 [K04515; EC 2.7.11.17]
- PPARA (443457): peroxisome proliferator-activated receptor alpha isoform X2 [K07294]
- EDNRA (443465): endothelin-1 receptor precursor [K04197]
- MC2R (443482): adrenocorticotropic hormone receptor [K04200]
- EDN1 (443498): endothelin-1 precursor [K16366]
- NPY (443508): pro-neuropeptide Y precursor [K05232]
- ADRB1 (443528): beta-1 adrenergic receptor [K04141]
- CGA (443538): glycoprotein hormones alpha chain precursor [K08522]
- SLC9A1 (494435): sodium/hydrogen exchanger 1 isoform X1 [K05742]
- GLP1R (541609): glucagon-like peptide 1 receptor isoform X1 [K04581]
- PPP1R12A (641303): protein phosphatase 1 regulatory subunit 12A isoform X5 [K06270]
- BAD (780444): bcl2-associated agonist of cell death [K02158]
- NFKBIA (780520): NF-kappa-B inhibitor alpha [K04734]

[Compounds on the reference map, across all species]
AMP; Succinate; Calcium cation; H+; Diacylglycerol; (S)-Lactate; Adenosine; Potassium cation; HCO3-; 4-Aminobutanoate; Phosphatidate; L-Noradrenaline; 3',5'-Cyclic AMP; Prostaglandin E2; Cl-; Serotonin; L-Adrenaline; (R)-3-Hydroxybutanoate; D-myo-Inositol 1,4,5-trisphosphate; Prostaglandin I2; Sodium cation; Acetylcholine; Dopamine; Oleoylethanolamide; 3-Hydroxyoctanoate

[Related pathways]
- Fatty acid degradation; Rap1 signaling pathway; Calcium signaling pathway; PI3K-Akt signaling pathway; Apoptosis; Cardiac muscle contraction; Hedgehog signaling pathway; Long-term potentiation; Olfactory transduction; Pancreatic secretion; Bile secretion

[References]
- Fimia GM and Sassone-Corsi P. Cyclic AMP signalling. J Cell Sci 114:1971-2 (2001)
- Serezani CH et al. Cyclic AMP: master regulator of innate immune cell function. Am J Respir Cell Mol Biol 39:127-32 (2008) doi:10.1165/rcmb.2008-0091TR
- Oldenburger A et al. Multiple facets of cAMP signalling and physiological impact: cAMP compartmentalization in the lung. Pharmaceuticals (Basel) 5:1291-331 (2012) doi:10.3390/ph5121291
- Ahuja M et al. cAMP and Ca signaling in secretory epithelia: Crosstalk and synergism. Cell Calcium 55:385-393 (2014) doi:10.1016/j.ceca.2014.01.006
- Shirshev SV. Role of Epac proteins in mechanisms of cAMP-dependent immunoregulation. Biochemistry (Mosc) 76:981-98 (2011) doi:10.1134/S000629791109001X
- Roscioni SS et al. Epac: effectors and biological functions. Naunyn Schmiedebergs Arch Pharmacol 377:345-57 (2008) doi:10.1007/s00210-007-0246-7
- Roberts OL and Dart C. cAMP signalling in the vasculature: the role of Epac (exchange protein directly activated by cAMP). Biochem Soc Trans 42:89-97 (2014) doi:10.1042/BST20130253
- Schaub MC et al. Integration of calcium with the signaling network in cardiac myocytes. J Mol Cell Cardiol 41:183-214 (2006) doi:10.1016/j.yjmcc.2006.04.005
- Triposkiadis F et al. The sympathetic nervous system in heart failure physiology, pathophysiology, and clinical implications. J Am Coll Cardiol 54:1747-62 (2009) doi:10.1016/j.jacc.2009.05.015
- Saucerman JJ and McCulloch AD. Mechanistic systems models of cell signaling networks: a case study of myocyte adrenergic regulation. Prog Biophys Mol Biol 85:261-78 (2004) doi:10.1016/j.pbiomolbio.2004.01.005
- Yang JH and Saucerman JJ. Computational models reduce complexity and accelerate insight into cardiac signaling networks. Circ Res 108:85-97 (2011) doi:10.1161/CIRCRESAHA.110.223602
- Taggart P et al. Anger, emotion, and arrhythmias: from brain to heart. Front Physiol 2:67 (2011) doi:10.3389/fphys.2011.00067
- Bozzi Y et al. Cell signaling underlying epileptic behavior. Front Behav Neurosci 5:45 (2011) doi:10.3389/fnbeh.2011.00045
- Lizcano JM et al. Regulation of BAD by cAMP-dependent protein kinase is mediated via phosphorylation of a novel site, Ser155. Biochem J 349:547-57 (2000) doi:10.1042/bj3490547
- Gerlo S et al. Cyclic AMP: a selective modulator of NF-kappaB action. Cell Mol Life Sci 68:3823-41 (2011) doi:10.1007/s00018-011-0757-8
- Lauder JM. Neurotransmitters as growth regulatory signals: role of receptors and second messengers. Trends Neurosci 16:233-40 (1993) PMID:7688165
- Voglis G and Tavernarakis N. The role of synaptic ion channels in synaptic plasticity. EMBO Rep 7:1104-10 (2006) doi:10.1038/sj.embor.7400830
- Altarejos JY and Montminy M. CREB and the CRTC co-activators: sensors for hormonal and metabolic signals. Nat Rev Mol Cell Biol 12:141-51 (2011) doi:10.1038/nrm3072
- Bozzi Y and Borrelli E. The role of dopamine signaling in epileptogenesis. Front Cell Neurosci 7:157 (2013) doi:10.3389/fncel.2013.00157
- Ceulemans H and Bollen M. Functional diversity of protein phosphatase-1, a cellular economizer and reset button. Physiol Rev 84:1-39 (2004) doi:10.1152/physrev.00013.2003
- Lipinski RJ et al. Unique and complimentary activities of the Gli transcription factors in Hedgehog signaling. Exp Cell Res 312:1925-38 (2006) doi:10.1016/j.yexcr.2006.02.019
- Lasala C et al. SOX9 and SF1 are involved in cyclic AMP-mediated upregulation of anti-Mullerian gene expression in the testicular prepubertal Sertoli cell line SMAT1. Am J Physiol Endocrinol Metab 301:E539-47 (2011) doi:10.1152/ajpendo.00187.2011
- Rosenkranz AC et al. Regulation of protease-activated receptor-1 by vasodilatory prostaglandins via NFAT. Cardiovasc Res 83:778-84 (2009) doi:10.1093/cvr/cvp163
- Lazennec G et al. Activation of peroxisome proliferator-activated receptors (PPARs) by their ligands and protein kinase A activators. Mol Endocrinol 14:1962-75 (2000) doi:10.1210/mend.14.12.0575
- Murthy KS. Signaling for contraction and relaxation in smooth muscle of the gut. Annu Rev Physiol 68:345-74 (2006) doi:10.1146/annurev.physiol.68.040504.094707
- Birukova AA et al. Epac/Rap and PKA are novel mechanisms of ANP-induced Rac-mediated pulmonary endothelial barrier protection. J Cell Physiol 215:715-24 (2008) doi:10.1002/jcp.21354
- Houslay MD and Milligan G. Tailoring cAMP-signalling responses through isoform multiplicity. Trends Biochem Sci 22:217-24 (1997) PMID:9204709
